Regulon: ORGLA09G0036000 targets (part 8 of 14)
Species: Oryza glaberrima
Database: PlantRegMap

Genes with the motif in their promoter, continued:
ORGLA04G0145900, ORGLA06G0015100, ORGLA04G0046200, ORGLA05G0167700, ORGLA02G0052800, ORGLA03G0003700, ORGLA05G0187200, ORGLA04G0259100, ORGLA05G0007000, ORGLA01G0167900, ORGLA09G0023500, ORGLA05G0099300, ORGLA01G0313200, ORGLA05G0146100, ORGLA12G0027100, ORGLA07G0003400, EPlOGLG00000034243, ORGLA09G0093800, ORGLA02G0040900, ORGLA01G0058300, ORGLA05G0072600, ORGLA08G0184600, ORGLA05G0074200, ORGLA01G0079400, ORGLA03G0047500,
ORGLA12G0173800, ORGLA02G0167400, EPlOGLG00000035491, EPlOGLG00000011513, EPlOGLG00000025995, EPlOGLG00000027073, ORGLA11G0149400, ORGLA01G0338100, ORGLA04G0054200, EPlOGLG00000039721, EPlOGLG00000001613, ORGLA05G0105700, EPlOGLG00000036462, ORGLA09G0176900, EPlOGLG00000021578, EPlOGLG00000015282, ORGLA05G0030200, ORGLA05G0219100, ORGLA02G0104200, EPlOGLG00000016796, ORGLA03G0121300, ORGLA03G0309200, ORGLA01G0233800, ORGLA03G0086800, ORGLA02G0305500,
ORGLA11G0011800, ORGLA08G0182200, ORGLA10G0043700, ORGLA01G0200900, ORGLA03G0078400, ORGLA12G0101600, ORGLA10G0082500, ORGLA12G0065600, ORGLA01G0255000, ORGLA05G0108100, EPlOGLG00000032773, EPlOGLG00000020321, ORGLA07G0050700, EPlOGLG00000036433, ORGLA02G0223000, ORGLA06G0074800, ORGLA08G0109300, EPlOGLG00000029700, EPlOGLG00000030677, ORGLA03G0126100, EPlOGLG00000025990, ORGLA06G0288800, ORGLA03G0076900, ORGLA12G0141900, ORGLA09G0084000,
EPlOGLG00000034202, ORGLA02G0064400, ORGLA11G0022800, EPlOGLG00000030204, ORGLA03G0342500, ORGLA06G0019600, EPlOGLG00000019062, ORGLA05G0196300, ORGLA02G0301500, ORGLA12G0044900, ORGLA02G0104500, ORGLA02G0088300, ORGLA11G0165800, EPlOGLG00000036237, ORGLA02G0010600, ORGLA07G0029100, ORGLA06G0188300, EPlOGLG00000029464, ORGLA12G0002800, ORGLA06G0184100, ORGLA02G0175200, ORGLA06G0003200, ORGLA07G0253000, ORGLA05G0202800, ORGLA10G0040300,
ORGLA05G0148100, ORGLA07G0069300, ORGLA06G0196900, ORGLA06G0239500, ORGLA03G0017700, ORGLA11G0168500, ORGLA03G0077000, ORGLA12G0200500, ORGLA08G0022400, ORGLA03G0245200, ORGLA07G0158000, ORGLA02G0249200, EPlOGLG00000003920, ORGLA02G0024300, ORGLA03G0329500, ORGLA08G0193100, ORGLA03G0390700, EPlOGLG00000034342, EPlOGLG00000031528, EPlOGLG00000025932, ORGLA04G0272300, ORGLA03G0073600, ORGLA03G0168300, EPlOGLG00000026989, ORGLA02G0054200,
EPlOGLG00000014491, ORGLA01G0389800, ORGLA03G0037900, ORGLA09G0127300, ORGLA02G0160700, ORGLA12G0165000, ORGLA12G0130700, ORGLA12G0030800, ORGLA02G0328800, ORGLA05G0193400, ORGLA05G0083100, ORGLA01G0285900, ORGLA11G0131600, ORGLA02G0153800, ORGLA03G0063700, ORGLA02G0124900, ORGLA08G0159900, ORGLA01G0387300, ORGLA01G0328300, EPlOGLG00000033823, EPlOGLG00000007866, ORGLA03G0388300, ORGLA02G0158800, EPlOGLG00000033215, ORGLA04G0058500,
ORGLA02G0272400, ORGLA01G0046500, ORGLA11G0075900, ORGLA06G0166400, ORGLA05G0070200, ORGLA02G0292800, ORGLA03G0048500, ORGLA01G0055200, ORGLA03G0364700, ORGLA01G0385300, ORGLA01G0051000, ORGLA04G0120800, ORGLA12G0173700, ORGLA01G0224800, EPlOGLG00000022881, EPlOGLG00000002700, EPlOGLG00000014431, EPlOGLG00000034320, ORGLA11G0041900, ORGLA12G0037500, EPlOGLG00000032715, EPlOGLG00000004431, ORGLA06G0274500, ORGLA01G0363100, ORGLA08G0141300,
Ogl12g0041P16_9, EPlOGLG00000020563, ORGLA02G0089500, EPlOGLG00000036064, PSD2, ORGLA09G0026000, ORGLA03G0077600, ORGLA07G0098100, ORGLA04G0219300, ORGLA01G0217500, ORGLA03G0320400, EPlOGLG00000037311, ORGLA04G0015300, ORGLA08G0091800, EPlOGLG00000001881, ORGLA01G0335300, ORGLA01G0218100, ORGLA08G0030300, ORGLA03G0236100, ORGLA06G0169500, EPlOGLG00000038507, ORGLA08G0224100, ORGLA02G0321500, ORGLA11G0219200, EPlOGLG00000034394,
ORGLA02G0234400, ORGLA07G0072700, EPlOGLG00000023983, EPlOGLG00000024319, ORGLA12G0162100, ORGLA09G0160100, EPlOGLG00000019454, ORGLA04G0102500, ORGLA01G0130700, ORGLA02G0031900, EPlOGLG00000006595, ORGLA01G0316300, ORGLA03G0206900, ORGLA04G0070400, ORGLA07G0151400, ORGLA03G0058700, ORGLA03G0386600, ORGLA03G0319200, ORGLA05G0091000, ORGLA03G0170500, EPlOGLG00000029814, ORGLA04G0158800, ORGLA07G0193700, EPlOGLG00000005766, ORGLA01G0166900,
ORGLA01G0266900, ORGLA11G0203100, ORGLA06G0179100, ORGLA02G0327500, EPlOGLG00000036357, ORGLA08G0006700, ORGLA05G0028900, ORGLA02G0127800, EPlOGLG00000040354, EPlOGLG00000030083, EPlOGLG00000033310, ORGLA11G0050400, EPlOGLG00000021596, ORGLA05G0203100, ORGLA06G0124200, EPlOGLG00000039565, ORGLA11G0051300, EPlOGLG00000004837, ORGLA08G0148300, ORGLA04G0050000, ORGLA03G0295700, ORGLA11G0105500, ORGLA09G0129900, ORGLA08G0217900, ORGLA09G0165400,
ORGLA07G0168700, ORGLA03G0083800, EPlOGLG00000025571, ORGLA09G0152500, ORGLA08G0098400, ORGLA06G0211400, ORGLA02G0031500, ORGLA06G0223000, ORGLA05G0172300, ORGLA04G0230600, ORGLA07G0027300, ORGLA11G0170700, ORGLA03G0136900, ORGLA06G0172500, EPlOGLG00000030454, EPlOGLG00000004982, EPlOGLG00000026943, ORGLA02G0360500, EPlOGLG00000035647, ORGLA01G0169500, ORGLA11G0168800, ORGLA02G0113800, ORGLA02G0097000, ORGLA07G0123000, ORGLA11G0090900,
ORGLA09G0112200, ORGLA07G0109500, ORGLA04G0002500, ORGLA02G0236900, ORGLA11G0008500, ORGLA09G0099300, ORGLA08G0138800, EPlOGLG00000001714, ORGLA01G0124000, EPlOGLG00000033387, ORGLA02G0292400, ORGLA05G0109400, EPlOGLG00000031572, ORGLA01G0016900, ORGLA11G0171400, ORGLA04G0240900, ORGLA02G0249500, ORGLA07G0050400, ORGLA06G0043700, ORGLA03G0302000, ORGLA12G0136000, ORGLA07G0124300, ORGLA11G0053600, ORGLA01G0077900, ORGLA10G0107100,
EPlOGLG00000038142, ORGLA01G0282300, ORGLA06G0042800, ORGLA01G0198600, ORGLA01G0153600, EPlOGLG00000031150, ORGLA06G0125400, ORGLA04G0098100, ORGLA02G0021800, ORGLA01G0116500, EPlOGLG00000032199, EPlOGLG00000034915, EPlOGLG00000025152, ORGLA11G0087200, EPlOGLG00000023995, ORGLA04G0130300, ORGLA03G0152800, ORGLA08G0129400, ORGLA04G0232400, EPlOGLG00000011374, ORGLA02G0100500, EPlOGLG00000037091, ORGLA03G0050500, ORGLA07G0219400, EPlOGLG00000031799,
ORGLA04G0234700, ORGLA01G0045800, EPlOGLG00000018606, ORGLA09G0061800, ORGLA02G0353000, ORGLA03G0038600, ORGLA01G0394800, ORGLA01G0400000, ORGLA02G0006600, ORGLA01G0272600, ORGLA02G0056800, ORGLA09G0073100, ORGLA03G0293700, ORGLA03G0247100, ORGLA07G0032400, EPlOGLG00000024009, EPlOGLG00000041001, ORGLA08G0000200, ORGLA01G0088500, ORGLA04G0273400, ORGLA07G0036500, EPlOGLG00000036872, ORGLA02G0323800, ORGLA02G0278400, ORGLA10G0069200,
ORGLA08G0088200, ORGLA02G0046400, ORGLA06G0118000, EPlOGLG00000019398, ORGLA07G0109700, ORGLA12G0034700, ORGLA01G0064100, ORGLA04G0053400, ORGLA03G0343700, EPlOGLG00000019998, ORGLA06G0090600, ORGLA05G0029500, ORGLA05G0185300, ORGLA01G0103100, ORGLA07G0091200, ORGLA10G0066900, ORGLA02G0190200, EPlOGLG00000039366, ORGLA09G0154000, EPlOGLG00000019966, ORGLA03G0055700, EPlOGLG00000001240, ORGLA04G0201300, ORGLA06G0221300, ORGLA08G0000500,
ORGLA02G0198900, EPlOGLG00000016644, ORGLA02G0215400, ORGLA11G0022300, ORGLA11G0039500, ORGLA02G0228300, ORGLA11G0219500, EPlOGLG00000005462, EPlOGLG00000018252, EPlOGLG00000031062, ORGLA12G0185800, ORGLA01G0332800, ORGLA10G0022000, ORGLA08G0145800, ORGLA01G0331600, ORGLA06G0015200, ORGLA04G0033800, ORGLA11G0161400, ORGLA01G0052900, ORGLA03G0005400, ORGLA07G0022300, ORGLA03G0071500, ORGLA03G0217700, EPlOGLG00000040312, ORGLA02G0076400,
EPlOGLG00000033422, ORGLA02G0118500, ORGLA06G0169300, ORGLA11G0157300, ORGLA02G0090200, ORGLA11G0167300, ORGLA04G0244300, ORGLA06G0272800, ORGLA10G0130100, EPlOGLG00000018495, ORGLA03G0250000, ORGLA08G0052500, ORGLA03G0024700, ORGLA01G0233300, ORGLA05G0107900, ORGLA03G0068100, EPlOGLG00000018858, ORGLA12G0089600, ORGLA05G0049100, ORGLA01G0393300, ORGLA03G0026400, EPlOGLG00000017421, ORGLA12G0074500, ORGLA11G0121400, ORGLA10G0006100,
ORGLA09G0116400, EPlOGLG00000027053, EPlOGLG00000016040, ORGLA03G0223200, ORGLA06G0212300, ORGLA04G0153400, ORGLA02G0263000, ORGLA05G0032000, ORGLA08G0034600, ORGLA01G0343100, ORGLA02G0052400, EPlOGLG00000034796, ORGLA01G0237400, ORGLA05G0002500, ORGLA07G0259500, ORGLA04G0078000, ORGLA06G0043600, EPlOGLG00000016777, ORGLA03G0122800, ORGLA11G0109000, ORGLA08G0131900, ORGLA02G0057400, ORGLA04G0084600, EPlOGLG00000041003, ORGLA02G0042900,
EPlOGLG00000033513, ORGLA01G0280500, EPlOGLG00000027776, ORGLA06G0190700, ORGLA08G0122500, ORGLA05G0151900, ORGLA06G0292200, ORGLA03G0095300, ORGLA01G0390500, EPlOGLG00000019879, EPlOGLG00000021002, ORGLA01G0141000, ORGLA05G0131400, ORGLA02G0195700, ORGLA07G0081800, ORGLA03G0361800, ORGLA08G0011300, ORGLA03G0115600, ORGLA05G0102800, ORGLA05G0220300, ORGLA05G0059500, EPlOGLG00000014802, ORGLA09G0014200, EPlOGLG00000010665, ORGLA01G0266600,
ORGLA11G0181700, ORGLA04G0160700, ORGLA01G0412000, ORGLA03G0123000, ORGLA01G0027900, ORGLA07G0041700, EPlOGLG00000037638, EPlOGLG00000036142, ORGLA01G0116100, ORGLA12G0055100, EPlOGLG00000020162, ORGLA11G0205500, EPlOGLG00000015768, ORGLA05G0005800, ORGLA03G0255900, ORGLA06G0031300, ORGLA07G0245900, ORGLA03G0243000, EPlOGLG00000026021, ORGLA02G0354400, ORGLA07G0000700, EPlOGLG00000034569, ORGLA07G0179900, ORGLA05G0015700, EPlOGLG00000014933,
ORGLA04G0234400, ORGLA02G0170400, ORGLA11G0143000, ORGLA03G0010000, ORGLA04G0006000, EPlOGLG00000032214, ORGLA06G0061200, ORGLA06G0296100, ORGLA03G0300000, ORGLA02G0093300, ORGLA11G0217300, EPlOGLG00000031818, ORGLA01G0080400, ORGLA10G0029300, ORGLA01G0176100, ORGLA08G0048100, ORGLA03G0105200, ORGLA11G0093800, ORGLA03G0131400, ORGLA05G0072000, ORGLA01G0259500, ORGLA09G0106800, ORGLA07G0193600, ORGLA10G0011800, ORGLA06G0223900,
ORGLA09G0052700, ORGLA07G0144500, ORGLA04G0249300, ORGLA12G0029700, ORGLA01G0152300, EPlOGLG00000007651, ORGLA04G0022200, EPlOGLG00000030419, ORGLA05G0209300, ORGLA10G0057400, EPlOGLG00000010491, EPlOGLG00000003704, ORGLA07G0217100, ORGLA03G0062300, ORGLA05G0241200, ORGLA04G0247800, ORGLA03G0028700, ORGLA12G0148400, EPlOGLG00000041041, ORGLA01G0380300, ORGLA03G0218200, ORGLA07G0172500, EPlOGLG00000004280, EPlOGLG00000034092, ORGLA05G0054200,
ORGLA07G0140500, ORGLA06G0058900, Ogl11g0039H06_13, ORGLA12G0170400, ORGLA06G0101900, ORGLA02G0269700, ORGLA04G0114700, ORGLA07G0196000, ORGLA09G0082600, ORGLA03G0380600, ORGLA08G0106200, ORGLA08G0033000, EPlOGLG00000035892, Ogl12g0016G16_14, EPlOGLG00000038193, ORGLA07G0182200, ORGLA02G0136300, ORGLA10G0032100, ORGLA11G0115800, ORGLA02G0044000, ORGLA07G0166200, ORGLA03G0342400, ORGLA05G0226600, ORGLA06G0164000, ORGLA11G0000900,
EPlOGLG00000019625, ORGLA12G0161500, ORGLA06G0024100, ORGLA02G0330900, ORGLA05G0164300, ORGLA03G0047300, ORGLA09G0111000, EPlOGLG00000003424, ORGLA12G0039300, ORGLA03G0231800, ORGLA03G0175100, ORGLA05G0202100, ORGLA11G0121600, ORGLA05G0066800, EPlOGLG00000040220, ORGLA04G0160800, EPlOGLG00000032814, ORGLA04G0085400, ORGLA09G0165800, EPlOGLG00000025388, ORGLA01G0271400, ORGLA11G0219600, ORGLA12G0177900, ORGLA10G0119200, EPlOGLG00000006614,
EPlOGLG00000034264, EPlOGLG00000036057, ORGLA06G0057800, ORGLA06G0228400, EPlOGLG00000028234, EPlOGLG00000024329, ORGLA08G0189600, ORGLA10G0016200, EPlOGLG00000034261, ORGLA07G0243200, ORGLA03G0054100, ORGLA05G0210000, ORGLA11G0076700, ORGLA02G0314500, ORGLA03G0022600, ORGLA01G0027600, ORGLA03G0111500, ORGLA02G0152400, ORGLA12G0028700, ORGLA03G0099500, ORGLA12G0102900, ORGLA01G0118200, ORGLA06G0177300, ORGLA12G0157000, ORGLA01G0346900,
ORGLA01G0407700, ORGLA07G0238000, ORGLA07G0110600, ORGLA02G0275400, ORGLA01G0071800, ORGLA10G0061400, ORGLA06G0156300, ORGLA11G0159200, ORGLA01G0051200, ORGLA01G0362600, ORGLA11G0022000, EPlOGLG00000033642, ORGLA03G0415000, EPlOGLG00000020291, ORGLA03G0280000, EPlOGLG00000003829, EPlOGLG00000010411, ORGLA08G0150200, ORGLA04G0099300, EPlOGLG00000010343, ORGLA03G0240000, ORGLA04G0056400, EPlOGLG00000037393, ORGLA06G0227400, ORGLA12G0153800,
ORGLA06G0208300, ORGLA08G0134300, ORGLA08G0172800, ORGLA02G0255900, ORGLA11G0162600, ORGLA08G0139500, EPlOGLG00000039261, ORGLA08G0150900, EPlOGLG00000033414, ORGLA04G0186000, ORGLA03G0369700, EPlOGLG00000033604, ORGLA06G0166800, ORGLA01G0015900, ORGLA11G0026600, ORGLA07G0052300, EPlOGLG00000028101, ORGLA12G0127600, ORGLA12G0160100, EPlOGLG00000018500, EPlOGLG00000031682, ORGLA03G0185200, ORGLA02G0290700, ORGLA01G0053000, ORGLA11G0105600,
ORGLA03G0066600, ORGLA11G0137100, EPlOGLG00000034960, ORGLA11G0214300, ORGLA02G0090700, ORGLA02G0134700, ORGLA01G0127300, EPlOGLG00000035928, ORGLA07G0064500, ORGLA07G0160900, ORGLA03G0035400, ORGLA01G0353300, ORGLA02G0070200, ORGLA12G0120400, ORGLA05G0155400, ORGLA06G0156600, ORGLA03G0002500, EPlOGLG00000013567, EPlOGLG00000021277, EPlOGLG00000001956, ORGLA07G0150300, EPlOGLG00000020091, ORGLA06G0205200, EPlOGLG00000033639, ORGLA09G0108300,
ORGLA08G0075100, ORGLA01G0209200, ORGLA07G0131300, ORGLA05G0025300, EPlOGLG00000000833, ORGLA11G0022200, ORGLA08G0161400, ORGLA03G0133300, ORGLA03G0352800, ORGLA05G0223700, ORGLA12G0142200, ORGLA09G0174300, EPlOGLG00000033111, EPlOGLG00000029425, ORGLA09G0059200, ORGLA05G0213700, ORGLA07G0151900, ORGLA04G0005200, ORGLA06G0129700, ORGLA07G0170600, ORGLA07G0219000, ORGLA03G0381700, ORGLA07G0166100, ORGLA07G0223300, ORGLA06G0253000,
ORGLA02G0295300, EPlOGLG00000020050, ORGLA10G0093200, ORGLA01G0184400, EPlOGLG00000032222, EPlOGLG00000033226, ORGLA10G0147800, EPlOGLG00000002111, ORGLA12G0130800, ORGLA09G0061600, EPlOGLG00000022401, ORGLA10G0112300, EPlOGLG00000019985, ORGLA09G0153800, ORGLA02G0240300, ORGLA02G0256200, ORGLA07G0024500, EPlOGLG00000038197, ORGLA03G0087900, ORGLA03G0065400, ORGLA06G0202000, EPlOGLG00000001795, EPlOGLG00000001359, ORGLA12G0136500, ORGLA04G0261200,
ORGLA08G0005100, ORGLA02G0002400, ORGLA02G0112600, ORGLA03G0001600, ORGLA07G0189300, ORGLA07G0254100, ORGLA06G0187000, ORGLA01G0298900, ORGLA05G0166700, EPlOGLG00000026508, EPlOGLG00000022549, ORGLA11G0158600, ORGLA02G0087400, ORGLA01G0383400, ORGLA07G0156000, EPlOGLG00000022587, ORGLA09G0171800, ORGLA07G0061600, ORGLA01G0385600, ORGLA04G0135400, EPlOGLG00000039860, ORGLA11G0055400, ORGLA01G0314400, ORGLA06G0133400, ORGLA07G0019900,
ORGLA11G0155900, ORGLA04G0266200, EPlOGLG00000019365, ORGLA06G0221500, ORGLA11G0033900, EPlOGLG00000004463, ORGLA01G0287800, EPlOGLG00000009708, ORGLA02G0254400, EPlOGLG00000033432, ORGLA07G0004100, ORGLA01G0388200, ORGLA06G0036800, ORGLA08G0163400, ORGLA10G0077200, ORGLA07G0085200, ORGLA01G0199400, EPlOGLG00000022646, EPlOGLG00000017979, ORGLA04G0039000, ORGLA03G0127000, EPlOGLG00000014618, EPlOGLG00000001149, ORGLA01G0409100, ORGLA07G0084800,
ORGLA08G0122200, ORGLA08G0031900, ORGLA10G0111600, EPlOGLG00000003482, ORGLA01G0141800, ORGLA04G0107800, ORGLA03G0240600, ORGLA11G0153900, ORGLA06G0005700, EPlOGLG00000001205, ORGLA06G0117000, EPlOGLG00000030303, ORGLA02G0351200, ORGLA01G0300000, ORGLA08G0162200, ORGLA11G0068800, ORGLA12G0193900, EPlOGLG00000010684, ORGLA05G0018400, ORGLA06G0187700, ORGLA11G0132600, ORGLA05G0086600, ORGLA07G0179300, ORGLA08G0010800, ORGLA03G0290600,
ORGLA08G0025000, ORGLA05G0211400, ORGLA03G0178500, ORGLA03G0171700, ORGLA05G0147300, ORGLA09G0126500, ORGLA05G0024600, ORGLA03G0103800, ORGLA05G0061500, ORGLA09G0112700, EPlOGLG00000016982, ORGLA04G0012300, ORGLA04G0141000, ORGLA10G0053100, ORGLA02G0358600, ORGLA06G0167000, ORGLA04G0025600, EPlOGLG00000018482, ORGLA06G0174300, ORGLA07G0249600, ORGLA03G0193600, ORGLA07G0260900, ORGLA12G0028100, EPlOGLG00000003935, EPlOGLG00000032744,
EPlOGLG00000033615, ORGLA04G0006700, ORGLA06G0161600, EPlOGLG00000029769, EPlOGLG00000019029, ORGLA07G0073800, ORGLA02G0162600, EPlOGLG00000012905, ORGLA11G0140700, ORGLA02G0253200, ORGLA12G0058500, EPlOGLG00000028642, ORGLA09G0081200, EPlOGLG00000007996, ORGLA06G0274800, ORGLA02G0231900, ORGLA11G0009300, EPlOGLG00000030572, EPlOGLG00000007356, ORGLA09G0067100, ORGLA11G0107000, ORGLA06G0029900, ORGLA11G0158400, ORGLA02G0012700, ORGLA01G0368700,
EPlOGLG00000007517, ORGLA07G0117400, ORGLA03G0074400, EPlOGLG00000001038, ORGLA01G0192300, ORGLA03G0307600, ORGLA04G0174400, ORGLA07G0053500, ORGLA06G0067400, ORGLA12G0003100, ORGLA09G0162000, ORGLA05G0057900, ORGLA02G0269800, ORGLA12G0142500, ORGLA10G0140900, EPlOGLG00000034445, ORGLA06G0170100, EPlOGLG00000030339, EPlOGLG00000018597, EPlOGLG00000012800, ORGLA08G0024100, ORGLA05G0063000, ORGLA05G0193200, ORGLA08G0189100, EPlOGLG00000034099,
ORGLA04G0068800, EPlOGLG00000018567, ORGLA05G0247800, ORGLA05G0248500, EPlOGLG00000024874, ORGLA12G0122000, ORGLA12G0104200, EPlOGLG00000030084, ORGLA06G0155800, ORGLA01G0322300, ORGLA01G0146400, ORGLA12G0091200, EPlOGLG00000038924, ORGLA02G0058700, ORGLA06G0140200, ORGLA05G0046300, ORGLA12G0157400, EPlOGLG00000012384, ORGLA02G0187100, ORGLA11G0218100, ORGLA07G0220800, EPlOGLG00000025431, ORGLA08G0216200, EPlOGLG00000020861, EPlOGLG00000020188,
ORGLA08G0021500, EPlOGLG00000019698, ORGLA02G0334500, ORGLA11G0220000, ORGLA07G0260600, ORGLA08G0194600, EPlOGLG00000032283, ORGLA03G0058300, ORGLA04G0087600, ORGLA02G0118900, ORGLA01G0219100, ORGLA08G0140300, ORGLA07G0116800, ORGLA07G0093300, ORGLA01G0365700, ORGLA03G0366400, ORGLA03G0186100, ORGLA03G0020200, ORGLA08G0134500, EPlOGLG00000033156, ORGLA02G0127500, EPlOGLG00000012194, ORGLA01G0368100, ORGLA03G0026700, ORGLA01G0269900,
EPlOGLG00000020126, ORGLA09G0035200, ORGLA08G0135000, EPlOGLG00000038656, EPlOGLG00000023580, ORGLA02G0317500, EPlOGLG00000031850, ORGLA02G0211200, ORGLA03G0130800, ORGLA04G0254000, EPlOGLG00000031743, ORGLA07G0084900, ORGLA05G0071600, ORGLA12G0207700, ORGLA07G0208900, ORGLA05G0083500, EPlOGLG00000011208, EPlOGLG00000011937, ORGLA08G0135900, ORGLA03G0288500, EPlOGLG00000031687, ORGLA03G0136300, ORGLA12G0044300, EPlOGLG00000015006, ORGLA01G0236200,
ORGLA07G0262400, ORGLA12G0022700, ORGLA05G0236700, ORGLA06G0051800, EPlOGLG00000015228, ORGLA04G0146800, ORGLA01G0310700, ORGLA01G0342200, ORGLA12G0027700, ORGLA03G0041600, ORGLA06G0045600, EPlOGLG00000022959, ORGLA06G0012900, ORGLA01G0299200, ORGLA02G0145500, ORGLA12G0144600, ORGLA07G0024600, ORGLA01G0003500, ORGLA03G0143200, ORGLA12G0021700, ORGLA03G0200900, ORGLA05G0207200, ORGLA03G0403400, ORGLA03G0060400, EPlOGLG00000031386,
ORGLA07G0173100, ORGLA06G0022100, EPlOGLG00000033825, ORGLA04G0153000, ORGLA01G0155300, ORGLA01G0071300, ORGLA02G0329400, ORGLA01G0081700, ORGLA05G0019600, ORGLA05G0011400, EPlOGLG00000033755, ORGLA09G0087700, ORGLA08G0081500, ORGLA11G0050900, ORGLA10G0034800, ORGLA01G0023800, EPlOGLG00000009040, ORGLA02G0346200, ORGLA07G0032700, ORGLA09G0108000, ORGLA01G0282400, ORGLA02G0132200, ORGLA12G0175300, EPlOGLG00000006961, ORGLA04G0116100,
ORGLA06G0127700, ORGLA12G0122700, ORGLA05G0216700, ORGLA02G0018500, ORGLA08G0186800, ORGLA01G0228200, ORGLA03G0161000, ORGLA06G0095900, EPlOGLG00000030943, ORGLA06G0191000, ORGLA06G0150700, ORGLA01G0036200, EPlOGLG00000005546, EPlOGLG00000033701, ORGLA01G0352300, EPlOGLG00000033199, ORGLA09G0153700, EPlOGLG00000004467, ORGLA12G0130300, EPlOGLG00000038171, ORGLA01G0130000, ORGLA07G0054200, ORGLA10G0024800, ORGLA11G0162200, ORGLA06G0171800,
ORGLA07G0097200, ORGLA03G0081500, EPlOGLG00000033948, ORGLA05G0004700, ORGLA02G0245100, ORGLA06G0181200, ORGLA05G0177000, ORGLA06G0013600, ORGLA08G0066900, ORGLA08G0064300, ORGLA03G0288000, EPlOGLG00000040447, ORGLA05G0099700, ORGLA01G0101900, ORGLA09G0067300, ORGLA12G0177100, ORGLA02G0248400, ORGLA01G0057100, ORGLA10G0027400, EPlOGLG00000028374, ORGLA11G0155300, ORGLA04G0247600, ORGLA01G0207600, ORGLA10G0085000, ORGLA02G0219800,
ORGLA01G0408000, EPlOGLG00000032758, ORGLA03G0331400, EPlOGLG00000027076, EPlOGLG00000018941, ORGLA11G0033100, ORGLA07G0152900, ORGLA02G0207900, ORGLA03G0265700, EPlOGLG00000025041, ORGLA06G0272900, ORGLA03G0060300, ORGLA05G0050500, ORGLA08G0223800, ORGLA08G0076700, ORGLA04G0179000, EPlOGLG00000019480, ORGLA06G0054100, ORGLA11G0075400, ORGLA03G0113000, ORGLA08G0123500, ORGLA08G0134100, ORGLA08G0230700, EPlOGLG00000033632, ORGLA06G0080600,
ORGLA03G0125200, ORGLA07G0070800, ORGLA04G0243700, ORGLA12G0071900, ORGLA08G0115400, ORGLA04G0068700, ORGLA07G0039400, EPlOGLG00000007157, ORGLA03G0172400, ORGLA07G0029900, ORGLA09G0078300, EPlOGLG00000016494, ORGLA02G0318200, ORGLA05G0028600, ORGLA08G0186300, EPlOGLG00000008719, ORGLA09G0056500, ORGLA03G0081200, ORGLA06G0251600, ORGLA08G0184800, EPlOGLG00000033151, EPlOGLG00000032302, ORGLA06G0250200, ORGLA05G0181100, EPlOGLG00000033436,
EPlOGLG00000032237, ORGLA01G0074100, ORGLA02G0165500, ORGLA01G0230100, ORGLA08G0097700, ORGLA03G0313700, ORGLA03G0127300, ORGLA05G0044100, ORGLA10G0054000, EPlOGLG00000038447, ORGLA09G0140000, EPlOGLG00000020090, ORGLA01G0241500, ORGLA01G0179600, ORGLA10G0125100, ORGLA09G0114900, ORGLA12G0203700, ORGLA03G0215900, EPlOGLG00000018021, ORGLA12G0005600, ORGLA05G0027500, ORGLA02G0041600, EPlOGLG00000006085, ORGLA11G0059100, ORGLA02G0161500,
ORGLA07G0122400, EPlOGLG00000033439, EPlOGLG00000019676, ORGLA01G0100600, ORGLA11G0165600, ORGLA04G0149800, ORGLA03G0169000, EPlOGLG00000002373, EPlOGLG00000025495, ORGLA12G0090000, ORGLA07G0041200, EPlOGLG00000029832, ORGLA11G0139200, ORGLA01G0166700, ORGLA11G0188500, ORGLA06G0043500, ORGLA09G0027000, ORGLA12G0035400, EPlOGLG00000012192, ORGLA08G0077800, ORGLA01G0385100, ORGLA01G0012100, EPlOGLG00000019525, ORGLA06G0160200, ORGLA11G0187500,
ORGLA09G0089300, ORGLA03G0049400, ORGLA07G0110700, ORGLA08G0022700, ORGLA02G0037600, EPlOGLG00000033776, ORGLA12G0154000, ORGLA01G0140100, ORGLA01G0278500, EPlOGLG00000027044, EPlOGLG00000017726, EPlOGLG00000034280, ORGLA06G0025800, ORGLA01G0057600, ORGLA02G0147700, ORGLA08G0039900, ORGLA05G0155300, ORGLA06G0084900, EPlOGLG00000037909, EPlOGLG00000001799, ORGLA03G0287700, ORGLA07G0217600, ORGLA08G0090400, ORGLA04G0219100, ORGLA07G0135800,
ORGLA03G0055100, ORGLA12G0146400, ORGLA11G0091500, ORGLA07G0222400, ORGLA04G0132800, ORGLA03G0115300, ORGLA07G0096200, EPlOGLG00000012546, EPlOGLG00000004546, ORGLA12G0008300, ORGLA06G0035000, ORGLA09G0159400, ORGLA03G0411500, ORGLA06G0006800, EPlOGLG00000030042, ORGLA06G0168400, ORGLA07G0161900, ORGLA01G0209100, EPlOGLG00000001499, ORGLA07G0169300, ORGLA05G0208300, ORGLA01G0397400, EPlOGLG00000034444, ORGLA05G0143800, ORGLA11G0090800,
ORGLA07G0255000, ORGLA01G0250300, ORGLA03G0131500, ORGLA02G0253600, ORGLA03G0334300, EPlOGLG00000009470, ORGLA06G0156700, ORGLA06G0215000, ORGLA06G0296600, EPlOGLG00000020932, ORGLA11G0123900, ORGLA07G0021300, ORGLA05G0215000, ORGLA07G0209900, ORGLA12G0126300, ORGLA05G0229500, ORGLA11G0095700, EPlOGLG00000027875, ORGLA12G0044000, ORGLA06G0069900, ORGLA05G0082700, ORGLA02G0328000, EPlOGLG00000021539, ORGLA01G0392000, ORGLA02G0343400,
ORGLA01G0084100, ORGLA03G0094000, ORGLA09G0143000, ORGLA01G0140000, EPlOGLG00000003335, ORGLA07G0217700, EPlOGLG00000020065, ORGLA03G0353900, ORGLA05G0009100, EPlOGLG00000013364, ORGLA07G0045200, ORGLA05G0068500, ORGLA03G0214100, ORGLA11G0095000, ORGLA02G0199200, EPlOGLG00000033771, ORGLA06G0163800, EPlOGLG00000040995, ORGLA04G0034800, ORGLA07G0175500, ORGLA01G0287600, ORGLA02G0086300, ORGLA04G0105300, ORGLA01G0204000, ORGLA06G0115200,
EPlOGLG00000015360, ORGLA08G0038100, ORGLA06G0273100, ORGLA02G0134600, ORGLA03G0096700, ORGLA01G0041900, ORGLA02G0185000, ORGLA12G0172100, ORGLA01G0395700, EPlOGLG00000003865, EPlOGLG00000029461, ORGLA05G0198900, ORGLA05G0207600, ORGLA06G0138900, ORGLA06G0051700, ORGLA07G0191700, ORGLA06G0211000, ORGLA07G0008300, ORGLA11G0062700, ORGLA01G0213100, EPlOGLG00000032206, EPlOGLG00000012913, ORGLA04G0116000, ORGLA12G0103100, EPlOGLG00000025316,
ORGLA10G0132700, ORGLA02G0239800, ORGLA07G0177100, ORGLA02G0109100, ORGLA02G0118300, ORGLA02G0177400, ORGLA09G0122000, ORGLA06G0198700, ORGLA09G0167900, ORGLA07G0027400, ORGLA06G0183700, ORGLA12G0159200, ORGLA02G0080800, EPlOGLG00000028641, ORGLA09G0138300, ORGLA01G0180300, ORGLA09G0087300, ORGLA01G0043500, ORGLA06G0033100, ORGLA04G0046000, ORGLA08G0020100, ORGLA03G0155600, ORGLA04G0133500, ORGLA11G0127000, ORGLA02G0203500,
ORGLA10G0045400, ORGLA08G0003800, EPlOGLG00000014784, ORGLA03G0137200, ORGLA03G0113400, ORGLA11G0212400, ORGLA11G0117400, ORGLA11G0118000, ORGLA03G0158000, ORGLA08G0126100, EPlOGLG00000037306, ORGLA03G0134300, ORGLA06G0275900, ORGLA05G0022200, EPlOGLG00000006142, ORGLA04G0132200, ORGLA03G0138700, ORGLA04G0213700, EPlOGLG00000019909, ORGLA06G0199600, EPlOGLG00000012981, ORGLA02G0001900, ORGLA06G0103100, ORGLA08G0130800, ORGLA09G0005400,
ORGLA12G0156300, ORGLA01G0200100, ORGLA05G0107000, ORGLA02G0286300, ORGLA11G0138000, ORGLA04G0181700, ORGLA07G0188000, ORGLA02G0232500, EPlOGLG00000037588, ORGLA03G0337900, ORGLA01G0362400, ORGLA03G0284400, ORGLA08G0138900, ORGLA08G0130900, ORGLA03G0236300, ORGLA02G0029600, EPlOGLG00000032657, ORGLA01G0083700, ORGLA06G0102100, EPlOGLG00000013729, ORGLA02G0088700, ORGLA01G0308800, ORGLA01G0334200, ORGLA08G0200000, ORGLA08G0151200,
ORGLA05G0197300, EPlOGLG00000013293, ORGLA09G0105300, ORGLA02G0349000, ORGLA12G0035800, EPlOGLG00000024020, ORGLA05G0049000, ORGLA06G0149100, ORGLA09G0067800, EPlOGLG00000034071, EPlOGLG00000016718, ORGLA03G0238500, ORGLA03G0228900, ORGLA04G0068900, ORGLA08G0183700, ORGLA01G0191400, ORGLA01G0390900, ORGLA06G0180200, EPlOGLG00000031845, EPlOGLG00000027067, ORGLA05G0223100, ORGLA08G0119700, ORGLA11G0141200, ORGLA06G0286600, ORGLA02G0309900,
ORGLA01G0160800, ORGLA03G0251500, ORGLA01G0254400, ORGLA03G0316200, ORGLA07G0217200, ORGLA08G0161600, ORGLA04G0054700, EPlOGLG00000011073, ORGLA04G0212500, ORGLA03G0034100, ORGLA03G0099300, ORGLA12G0075900, ORGLA11G0149000, ORGLA06G0116200, ORGLA01G0187100, EPlOGLG00000032748, ORGLA02G0125500, ORGLA03G0385300, ORGLA02G0045800, ORGLA12G0139600, ORGLA03G0274700, ORGLA03G0386700, ORGLA01G0206300, EPlOGLG00000030956, ORGLA03G0196600,
ORGLA09G0118200, EPlOGLG00000033134, ORGLA11G0001000, ORGLA03G0054800, EPlOGLG00000025215, ORGLA06G0041700, ORGLA01G0410900, EPlOGLG00000019926, ORGLA06G0021400, ORGLA03G0269200, EPlOGLG00000001967, EPlOGLG00000002530, ORGLA07G0149200, EPlOGLG00000009806, EPlOGLG00000034911, ORGLA07G0228600, EPlOGLG00000013209, ORGLA06G0179000, ORGLA11G0032400, ORGLA06G0075700, ORGLA02G0178100, ORGLA09G0166600, ORGLA06G0135900, EPlOGLG00000032592, ORGLA07G0106000,
ORGLA06G0010600, ORGLA06G0152900, ORGLA02G0077900, ORGLA01G0037200, ORGLA05G0030000, ORGLA04G0030600, ORGLA10G0014300, ORGLA01G0096500, ORGLA07G0176000, EPlOGLG00000032373, ORGLA02G0334100, ORGLA08G0125700, ORGLA03G0060600, ORGLA02G0272300, ORGLA04G0024600, EPlOGLG00000033532, ORGLA03G0038300, EPlOGLG00000033462, ORGLA06G0177700, ORGLA02G0349700, ORGLA12G0116700, EPlOGLG00000029400, EPlOGLG00000028767, ORGLA05G0214800, ORGLA06G0059400,
EPlOGLG00000028219, ORGLA05G0057200, ORGLA08G0209600, ORGLA07G0195000, EPlOGLG00000012353, EPlOGLG00000027219, ORGLA04G0216500, ORGLA08G0158700, ORGLA10G0023300, ORGLA06G0131300, ORGLA02G0239700, EPlOGLG00000038198, ORGLA03G0109000, EPlOGLG00000005303, ORGLA11G0047600, ORGLA06G0096400, ORGLA07G0201000, ORGLA07G0029600, EPlOGLG00000024348, EPlOGLG00000036915, ORGLA06G0180700, ORGLA02G0258500, ORGLA04G0122200, ORGLA12G0049100, ORGLA05G0125800,
ORGLA10G0106000, ORGLA08G0020600, ORGLA12G0077200, ORGLA03G0032300, EPlOGLG00000026821, ORGLA07G0160000, EPlOGLG00000002186, ORGLA11G0141800, ORGLA11G0162100, EPlOGLG00000039568, ORGLA06G0066800, ORGLA10G0058000, ORGLA01G0002900, ORGLA07G0115100, EPlOGLG00000010643, EPlOGLG00000038236, EPlOGLG00000025488, ORGLA03G0251800, ORGLA01G0141200, ORGLA06G0009500, ORGLA06G0112300, ORGLA03G0237400, EPlOGLG00000027915, ORGLA03G0160700, ORGLA05G0137900
